Galactose metabolism in Maritalea myrionectae

Class: Carbohydrate metabolism. Proteins placed by automatic annotation (unreviewed entries).

Member: UDP-glucose 4-epimerase (EC 5.1.3.2). Genes: MXMO3_00713 (A0A2R4MBJ0)
  UDP-alpha-D-glucose = UDP-alpha-D-galactose [RHEA:22168]
